# LOC105177852 targets

Organism: Sesamum indicum
Source: PlantRegMap
Method: promoter scan with the factor's binding motif, no further support

Genes with the motif in their promoter (281):
LOC105169163, LOC105174136, LOC105179874, LOC105161539, LOC105176083, LOC105166651, LOC105163210, LOC105180335, LOC105164797, LOC105173103, LOC105163189, LOC105168061, LOC105162389, LOC105168314, LOC105177264, LOC105165723, LOC105173607, LOC105160631, LOC105161599, LOC105170787, LOC105162428, LOC105160202, LOC105174833, LOC105159638, LOC105177310,
LOC105168081, LOC105177630, LOC105163119, LOC105168757, LOC105168762, LOC105177799, LOC105159750, LOC105172918, LOC105171077, LOC105168598, LOC105162631, LOC105156500, LOC105170461, LOC105156190, LOC105161556, LOC105159902, LOC105158996, LOC105164930, LOC105163246, LOC105166159, LOC105178099, LOC105169623, LOC105177896, LOC105160282, LOC105158078,
LOC105179514, LOC105177542, LOC105171257, LOC105167346, LOC105177387, LOC105174457, LOC105165208, LOC105170002, LOC105178649, LOC105155410, LOC105158494, LOC105176641, LOC105177079, LOC105162649, LOC105159194, LOC105161148, LOC105178418, LOC105178716, LOC105174373, LOC105155199, LOC105165892, LOC105168689, LOC105162612, LOC105157942, LOC105170332,
LOC105158839, LOC105167859, LOC105173845, LOC105175627, LOC105170462, LOC105158324, LOC105160061, LOC105176549, LOC105161448, LOC105161087, LOC105170530, LOC105159351, LOC105173833, LOC105172035, LOC105178348, LOC105164815, LOC105172138, LOC105178028, LOC105158341, LOC105161552, LOC105164379, LOC105160180, LOC105175879, LOC105156750, LOC105173078,
LOC105165045, LOC105159972, LOC105159781, LOC105169291, LOC105174786, LOC105171469, LOC105159015, LOC105164533, LOC105156620, LOC105175354, LOC105179083, LOC105174326, LOC105156647, LOC105162555, LOC105163609, LOC105155966, LOC105164036, LOC105170911, LOC105171680, LOC105159595, LOC105167804, LOC105158929, LOC105163998, LOC105155315, LOC105175281,
TRNAS-AGA, LOC105174037, LOC105161393, LOC105173712, LOC105167236, LOC105158868, LOC105156809, LOC105179712, LOC105159705, LOC105169761, LOC105162589, LOC105177399, LOC105166623, LOC105167237, LOC105174894, rpl22, LOC105169101, LOC105158034, LOC105172855, LOC105155858, LOC105176442, LOC105177762, LOC105175450, LOC105156457, LOC105157265,
LOC105170367, LOC105156720, LOC105171745, LOC105157623, LOC105170399, LOC105173925, LOC105171078, LOC105173009, LOC105175876, LOC105170828, LOC105169768, LOC105169981, LOC105169483, LOC105156429, LOC105168423, LOC105162888, LOC105156779, LOC105177512, LOC105162879, LOC105167275, LOC105175234, LOC105167129, LOC105155194, LOC105167159, LOC105158123,
LOC105169337, TRNAS-UGA, LOC105160582, LOC105161733, LOC105171612, LOC105175312, LOC105165222, LOC105167235, LOC105170540, LOC105159967, LOC105163373, LOC105157101, LOC105157232, LOC105155668, LOC105177339, LOC105173579, LOC105166390, LOC105156071, LOC105163559, LOC105162321, LOC105179157, LOC105177472, LOC105159624, LOC105163569, LOC105159668,
LOC105159191, LOC105163437, LOC105174070, LOC105173555, LOC105173859, LOC105171513, LOC105175743, LOC105169198, LOC105178972, LOC105177001, LOC105177449, LOC105163540, LOC105157413, LOC105177750, LOC105177147, LOC105161505, LOC105176531, LOC105169916, LOC105169812, LOC105161390, LOC105172088, LOC105165507, LOC105156327, TRNAP-UGG, LOC105161929,
LOC105180006, LOC105171651, LOC105158496, LOC105175047, LOC105176906, LOC105171534, LOC105156033, LOC105169053, LOC105163849, LOC105176214, LOC105176040, LOC105162860, LOC105164853, LOC105169298, LOC105170729, LOC105174476, LOC105167348, LOC105173477, LOC105175778, LOC105178184, LOC105158595, LOC105169386, LOC105162797, LOC105161867, LOC105167074,
LOC105170638, LOC105172667, LOC105162543, LOC105161152, LOC105164689, LOC105170141, LOC105176431, LOC105178236, LOC105156576, LOC105169022, LOC105178340, LOC105165493, LOC105161340, LOC105165899, LOC105179970, LOC105158495, LOC105161617, LOC105178570, LOC105162972, LOC105177214, LOC105159287, LOC105172632, LOC105163770, LOC105170791, LOC105168311,
LOC105162235, LOC105178668, LOC105158371, LOC105158535, LOC105170422, LOC105176357

Product: homeobox-leucine zipper protein HAT22
